Pathway: Butanoate metabolism - Bradyrhizobium icense
KEGG pathway bic00650
Organism: Bradyrhizobium icense (Prokaryotes > Bacteria > Alphaproteobacteria > Bradyrhizobium)
Genes are placed on KEGG's reference pathway by orthology. The organism may not use every step.
Class: Metabolism > Carbohydrate metabolism

[Ketone body biosynthesis, acetyl-CoA => acetoacetate/3-hydroxybutyrate/acetone (module M00088, partly present)]
1. Acetyl-CoA <=> Acetoacetyl-CoA. 2 Acetyl-CoA <=> CoA + Acetoacetyl-CoA (R00238, EC 2.3.1.16, 2.3.1.9). Catalysed by acetyl-CoA C-acetyltransferase: LMTR13_01520, LMTR13_08265, LMTR13_10130, LMTR13_13870, LMTR13_17145, LMTR13_23430, LMTR13_28620, LMTR13_30180, LMTR13_31915, LMTR13_36080, LMTR13_25490, LMTR13_30190, LMTR13_30555, LMTR13_35655.
2. Acetoacetyl-CoA + Acetyl-CoA => (S)-3-Hydroxy-3-methylglutaryl-CoA. Reaction R01978. No gene is listed for this step.
3. (S)-3-Hydroxy-3-methylglutaryl-CoA => Acetoacetate + Acetyl-CoA. (S)-3-Hydroxy-3-methylglutaryl-CoA <=> Acetyl-CoA + Acetoacetate (R01360, EC 4.1.3.4). Catalysed by hydroxymethylglutaryl-CoA lyase: LMTR13_00290, LMTR13_20975.
4. Acetoacetate <=> (R)-3-Hydroxybutanoate. (R)-3-Hydroxybutanoate + NAD+ <=> Acetoacetate + NADH + H+ (R01361, EC 1.1.1.30). Catalysed by 3-hydroxybutyrate dehydrogenase: LMTR13_03640, LMTR13_09445, LMTR13_18405, LMTR13_29280.
5. From the product of step 3: Acetoacetate => Acetone. Acetoacetate <=> Acetone + CO2 (R01366, EC 4.1.1.4). Catalysed by acetoacetate decarboxylase: LMTR13_18410.

[Further reactions]
- Succinate semialdehyde => Succinate. Succinate semialdehyde + NAD+ + H2O <=> Succinate + NADH + H+ (R00713, EC 1.2.1.16). Catalysed by succinate-semialdehyde dehydrogenase / glutarate-semialdehyde dehydrogenase: gabD (LMTR13_00925), gabD (LMTR13_13975), LMTR13_26005, LMTR13_32205.
- Succinate semialdehyde => Succinate. Succinate semialdehyde + NADP+ + H2O <=> Succinate + NADPH + H+ (R00714, EC 1.2.1.16, 1.2.1.79). Catalysed by succinate-semialdehyde dehydrogenase / glutarate-semialdehyde dehydrogenase: gabD, LMTR13_26005, LMTR13_32205.
- Acetoacetate <=> Acetoacetyl-CoA. Succinyl-CoA + Acetoacetate <=> Succinate + Acetoacetyl-CoA (R00410, EC 2.8.3.5). Catalysed by 3-oxoacid CoA-transferase subunit A: LMTR13_04475; 3-oxoacid CoA-transferase subunit B: LMTR13_04480.
- Acetoacetyl-CoA <=> Acetoacetate. Acetoacetyl-CoA + Acetate <=> Acetoacetate + Acetyl-CoA (R01359, EC 2.8.3.8). Catalysed by acetate CoA/acetoacetate CoA-transferase alpha subunit: LMTR13_14345; acetate CoA/acetoacetate CoA-transferase beta subunit: LMTR13_14340.
- Propan-2-ol <=> Acetone. Propan-2-ol + NAD+ <=> Acetone + NADH + H+ (R10703, EC 1.1.1.-). Catalysed by NAD+-dependent secondary alcohol dehydrogenase Adh1: LMTR13_17505.
- Acetone => Methyl acetate. Acetone + NADPH + H+ + Oxygen <=> Methyl acetate + NADP+ + H2O (R10704, EC 1.14.13.226). Catalysed by acetone monooxygenase (methyl acetate-forming): LMTR13_14840.
- Methyl acetate => Methanol. Methyl acetate + H2O <=> Acetate + Methanol (R10705, EC 3.1.1.114). Catalysed by methyl acetate hydrolase: LMTR13_00915, LMTR13_14845.
- Succinate <=> Fumarate. Quinone + Succinate <=> Hydroquinone + Fumarate (R02164, EC 1.3.5.1). Catalysed by succinate dehydrogenase flavoprotein subunit: LMTR13_38000; succinate dehydrogenase iron-sulfur subunit: LMTR13_38005; succinate dehydrogenase cytochrome b subunit: LMTR13_37990; succinate dehydrogenase membrane anchor subunit: LMTR13_37995.
- (R)-Malate <=> Pyruvate. (R)-Malate + NAD+ <=> Pyruvate + CO2 + NADH + H+ (R00215, EC 1.1.1.83). Catalysed by tartrate dehydrogenase/decarboxylase / D-malate dehydrogenase: LMTR13_13980, LMTR13_19375, LMTR13_28725.
- Pyruvate => Acetyl-CoA. Acetyl-CoA + Formate <=> CoA + Pyruvate (R00212, EC 2.3.1.54). Catalysed by formate C-acetyltransferase: LMTR13_14315.
- Pyruvate => (S)-2-Acetolactate. (S)-2-Acetolactate + CO2 <=> 2 Pyruvate (R00226, EC 2.2.1.6). Catalysed by acetolactate synthase I/II/III large subunit: LMTR13_04900, LMTR13_05685, LMTR13_20500, LMTR13_28465, LMTR13_30600, LMTR13_31165; acetolactate synthase I/III small subunit: LMTR13_31155.
- Diacetyl => (S)-Acetoin. Diacetyl + NADH + H+ <=> (S)-Acetoin + NAD+ (R09078, EC 1.1.1.304). Catalysed by meso-butanediol dehydrogenase / (S,S)-butanediol dehydrogenase / diacetyl reductase: LMTR13_13355.
- (S)-Acetoin <=> (S,S)-Butane-2,3-diol. (S,S)-Butane-2,3-diol + NAD+ <=> (S)-Acetoin + NADH + H+ (R03707, EC 1.1.1.76). Catalysed by meso-butanediol dehydrogenase / (S,S)-butanediol dehydrogenase / diacetyl reductase: LMTR13_13355.
- Pyruvate => Acetyl-CoA. 2 Reduced ferredoxin + Acetyl-CoA + CO2 + 2 H+ <=> 2 Oxidized ferredoxin + Pyruvate + CoA (R01196, EC 1.2.7.11). Catalysed by 2-oxoglutarate/2-oxoacid ferredoxin oxidoreductase subunit alpha: LMTR13_06690; 2-oxoglutarate/2-oxoacid ferredoxin oxidoreductase subunit beta: LMTR13_06685.
- Butanal => Butanoyl-CoA. Butanal + CoA + NAD+ <=> Butanoyl-CoA + NADH + H+ (R01172, EC 1.2.1.10). Catalysed by acetaldehyde dehydrogenase: LMTR13_06475.
- Crotonoyl-CoA => Butanoyl-CoA. Butanoyl-CoA + NAD+ <=> Crotonoyl-CoA + NADH + H+ (R01171, EC 1.3.1.44). Catalysed by enoyl-[acyl-carrier protein] reductase / trans-2-enoyl-CoA reductase (NAD+): LMTR13_00735.
- Butanoyl-CoA <=> Butanoic acid. Butanoyl-CoA + Acetate <=> Butanoic acid + Acetyl-CoA (R01179, EC 2.8.3.8). Catalysed by acetate CoA/acetoacetate CoA-transferase alpha subunit: LMTR13_14345; acetate CoA/acetoacetate CoA-transferase beta subunit: LMTR13_14340.
- Crotonoyl-CoA <=> (S)-3-Hydroxybutanoyl-CoA. (S)-3-Hydroxybutanoyl-CoA <=> Crotonoyl-CoA + H2O (R03026, EC 4.2.1.150, 4.2.1.17). Catalysed by enoyl-CoA hydratase: LMTR13_11180; short-chain-enoyl-CoA hydratase: LMTR13_20370, LMTR13_34385; 3-hydroxyacyl-CoA dehydrogenase / enoyl-CoA hydratase / 3-hydroxybutyryl-CoA epimerase: LMTR13_31910, LMTR13_36075.
- (S)-3-Hydroxybutanoyl-CoA <=> Acetoacetyl-CoA. (S)-3-Hydroxybutanoyl-CoA + NAD+ <=> Acetoacetyl-CoA + NADH + H+ (R01975, EC 1.1.1.35). Catalysed by 3-hydroxyacyl-CoA dehydrogenase / enoyl-CoA hydratase / 3-hydroxybutyryl-CoA epimerase: LMTR13_31910, LMTR13_36075; 3-hydroxyacyl-CoA dehydrogenase: LMTR13_25505, LMTR13_35420.
- (S)-3-Hydroxybutanoyl-CoA <=> Acetoacetyl-CoA. (S)-3-Hydroxybutanoyl-CoA + NADP+ <=> Acetoacetyl-CoA + NADPH + H+ (R01976, EC 1.1.1.157). Catalysed by 3-hydroxybutyryl-CoA dehydrogenase: LMTR13_05340, LMTR13_14685, LMTR13_34665.
- (S)-3-Hydroxybutanoyl-CoA <=> (R)-3-Hydroxybutanoyl-CoA (R03276, EC 5.1.2.3). Catalysed by 3-hydroxyacyl-CoA dehydrogenase / enoyl-CoA hydratase / 3-hydroxybutyryl-CoA epimerase: LMTR13_31910, LMTR13_36075.
- (R)-3-Hydroxybutanoyl-CoA <=> Acetoacetyl-CoA. (R)-3-Hydroxybutanoyl-CoA + NADP+ <=> Acetoacetyl-CoA + NADPH + H+ (R01977, EC 1.1.1.36). Catalysed by acetoacetyl-CoA reductase: LMTR13_01525, LMTR13_13875.
- (R)-3-Hydroxybutanoyl-CoA <=> Crotonoyl-CoA. (R)-3-Hydroxybutanoyl-CoA <=> Crotonoyl-CoA + H2O (R03027, EC 4.2.1.55). Catalysed by 3-hydroxybutyryl-CoA dehydratase: LMTR13_33515.
- (R)-3-Hydroxybutanoyl-CoA <=> Poly-beta-hydroxybutyrate. n (R)-3-Hydroxybutanoyl-CoA <=> Poly-beta-hydroxybutyrate + n CoA (R04254, EC 2.3.1.304). Catalysed by poly[(R)-3-hydroxyalkanoate] polymerase subunit PhaC: LMTR13_13920, LMTR13_20180, LMTR13_21290, LMTR13_28820.
- Poly-beta-hydroxybutyrate <=> (R)-3-((R)-3-Hydroxybutanoyloxy)butanoate. Poly-beta-hydroxybutyrate + H2O <=> Poly[(R)-3-hydroxybutanoate]x + (R)-3-((R)-3-Hydroxybutanoyloxy)butanoate (R05118, EC 3.1.1.75). Catalysed by poly(3-hydroxybutyrate) depolymerase: LMTR13_01300, LMTR13_06815.
- meso-2,3-Butanediol <=> (R)-Acetoin. meso-2,3-Butanediol + NAD+ <=> (R)-Acetoin + NADH + H+ (R10505, EC 1.1.1.-). Catalysed by meso-butanediol dehydrogenase / (S,S)-butanediol dehydrogenase / diacetyl reductase: LMTR13_13355.
- Propane => Propan-2-ol. Propane + NADH + H+ + Oxygen <=> Propan-2-ol + NAD+ + H2O (R10702, EC 1.14.13.227). Catalysed by propane 2-monooxygenase large subunit: LMTR13_17510; propane 2-monooxygenase small subunit: LMTR13_17520; propane monooxygenase reductase component: LMTR13_17515; propane monooxygenase coupling protein: LMTR13_17525.

[Compounds on the reference map, across all species]
Pyruvate; Acetyl-CoA; L-Glutamate; 2-Oxoglutarate; Succinate; Succinyl-CoA; Fumarate; Methanol; Butanoyl-CoA; Acetoacetate; Acetone; Succinate semialdehyde; Butanoic acid; Acetoacetyl-CoA; 4-Aminobutanoate; (S)-3-Hydroxy-3-methylglutaryl-CoA; (R)-Malate; Diacetyl; (R)-Acetoin; Crotonoyl-CoA; 4-Hydroxybutanoic acid; (R)-3-Hydroxybutanoate; (S)-3-Hydroxybutanoyl-CoA; Maleic acid; Butanal; (S)-Acetoin; Propan-2-ol; Vinylacetyl-CoA; Glutaconyl-1-CoA; Butanoylphosphate; 2-Hydroxyglutarate; (R,R)-Butane-2,3-diol; (S,S)-Butane-2,3-diol; 2-Hydroxyglutaryl-CoA; (R)-3-Hydroxybutanoyl-CoA; (R)-3-((R)-3-Hydroxybutanoyloxy)butanoate; (S)-2-Acetolactate; 1-Butanol; Poly-beta-hydroxybutyrate; 3-Butynoate; 3-Butyn-1-al; 3-Butyn-1-ol; 4-Hydroxybutyryl-CoA; Methyl acetate; meso-2,3-Butanediol; Propane; Butane

[Related pathways]
- Glycolysis / Gluconeogenesis; Citrate cycle (TCA cycle); Alanine, aspartate and glutamate metabolism; Arginine and proline metabolism; Pyruvate metabolism; Vitamin B6 metabolism
